MapMan bin: Cell cycle organisation > mitosis and meiosis > metaphase to anaphase transition > Anaphase-Promoting Complex/Cyclosome (APC/C)-dependent ubiquitination > activator protein (FZR)
Species: Glycine max
Database: MapMan bin assignment (PLAZA 5.0)
Identifier: 13.3.3.1.3
Parent bin: Cell cycle organisation > mitosis and meiosis > metaphase to anaphase transition > Anaphase-Promoting Complex/Cyclosome (APC/C)-dependent ubiquitination

Genes assigned to this bin (6):
CCS52 LOC100780928 LOC100785726 LOC100797791 LOC100800467 LOC100808928
